One subsystem of EMBL GEMs Arcanobacterium phocae DSM 10002, a genome-scale metabolic model of Arcanobacterium phocae DSM 10002: 4 reactions and 4 genes.
The model file names no subsystems; reactions are grouped by the subsystem or pathway that their identifiers have in BiGG, VMH, KEGG or MetaCyc, so a group may be only a fragment of its pathway.

1. Malic enzyme (NADP), EC 1.1.1.40
   L-Malate + Nicotinamide adenine dinucleotide phosphate → CO2 + Nicotinamide adenine dinucleotide phosphate - reduced + Pyruvate  (cytosol)
   Genes: BLT51_RS00030 [WP_091278403_1]

2. Inorganic diphosphatase, EC 3.6.1.1
   H2O + Diphosphate → H+ + 2 Phosphate  (cytosol)
   Genes: BLT51_RS00960 [WP_091278797_1] or BLT51_RS03590 [WP_091280009_1]

3. Inorganic triphosphatase, EC 3.6.1.25
   H2O + Inorganic triphosphate → H+ + Phosphate + Diphosphate  (cytosol)
   Genes: BLT51_RS03590 [WP_091280009_1]

4. Phosphoenolpyruvate carboxykinase, EC 4.1.1.49
   ATP + Oxaloacetate → ADP + CO2 + Phosphoenolpyruvate  (cytosol)
   Genes: WP_091282463.1

Subsystem: Anaplerotic Reactions